Chloroalkane and chloroalkene degradation - Brevundimonas vesicularis
KEGG pathway bvc00625
Organism: Brevundimonas vesicularis (Prokaryotes > Bacteria > Alphaproteobacteria > Brevundimonas)
Derived from the reference map by orthology, which does not show that the pathway is active here.
Class: Metabolism > Xenobiotics biodegradation and metabolism

[Reactions]
* Formaldehyde => Formate. Formaldehyde + NAD+ + H2O <=> Formate + NADH + H+ (R00604, EC 1.2.1.46). Catalysed by glutathione-independent formaldehyde dehydrogenase: CEP68_15530.
* Chloroacetaldehyde => Chloroacetic acid. Chloroacetaldehyde + NAD+ + H2O <=> Chloroacetic acid + NADH + H+ (R05286, EC 1.2.1.3). Catalysed by aldehyde dehydrogenase (NAD+): CEP68_04985.
* trans-3-Chloro-2-propene-1-ol => trans-3-Chloroallyl aldehyde. trans-3-Chloro-2-propene-1-ol + NAD+ <=> trans-3-Chloroallyl aldehyde + NADH + H+ (R05233, EC 1.1.1.1). Catalysed by S-(hydroxymethyl)glutathione dehydrogenase / alcohol dehydrogenase: CEP68_04305, CEP68_15545; alcohol dehydrogenase, propanol-preferring: CEP68_05010, CEP68_14905.
* trans-3-Chloroallyl aldehyde => trans-3-Chloroacrylic acid. trans-3-Chloroallyl aldehyde + H2O <=> trans-3-Chloroacrylic acid + 2 H+ (R05237, EC 1.2.1.3). Catalysed by aldehyde dehydrogenase (NAD+): CEP68_04985.
* cis-3-Chloro-2-propene-1-ol => cis-3-Chloroallyl aldehyde. cis-3-Chloro-2-propene-1-ol + NAD+ <=> cis-3-Chloroallyl aldehyde + NADH + H+ (R05234, EC 1.1.1.1). Catalysed by S-(hydroxymethyl)glutathione dehydrogenase / alcohol dehydrogenase: CEP68_04305, CEP68_15545; alcohol dehydrogenase, propanol-preferring: CEP68_05010, CEP68_14905.
* cis-3-Chloroallyl aldehyde => cis-3-Chloroacrylic acid. cis-3-Chloroallyl aldehyde + H2O <=> cis-3-Chloroacrylic acid + 2 H+ (R05238, EC 1.2.1.3). Catalysed by aldehyde dehydrogenase (NAD+): CEP68_04985.
